# Polyketide sugar unit biosynthesis - Pediococcus parvulus
KEGG pathway ppau00523
Organism: Pediococcus parvulus (Prokaryotes > Bacteria > Bacilli > Pediococcus)
The steps and any description are KEGG's general ones. This genome's genes are matched to them by orthology.
Only part of this genome's gene assignments is listed here.
Class: Metabolism > Metabolism of terpenoids and polyketides

[Reactions]
  dTDP-glucose => dTDP-4-oxo-6-deoxy-D-glucose. dTDP-glucose <=> dTDP-4-oxo-6-deoxy-D-glucose + H2O (R06513, EC 4.2.1.46). Catalysed by dTDP-glucose 4,6-dehydratase: rfbB (ABUE38_03805).
